Organism: Elaeis guineensis
Source: MapMan bin assignment (PLAZA 5.0)

Genes assigned to this bin (1):
- p5.00_sc00084_p0044

MapMan bin: Protein homeostasis > proteolysis > metallopeptidase activities > FtsH endopeptidase activities > FtsH plastidial protease complexes > component FtsH7/9
Identifier: 19.4.5.8.2.2
Parent bin: Protein homeostasis > proteolysis > metallopeptidase activities > FtsH endopeptidase activities > FtsH plastidial protease complexes
